Heme synthesis in Fusobacterium gonidiaformans 3 1 5R
Subsystem of AGORA2 Fusobacterium gonidiaformans 3 1 5R, a genome-scale metabolic model of Fusobacterium gonidiaformans 3 1 5R, version 2.01. It holds 5 reactions and 5 genes.

1. Coproporphyrinogen Oxidase (O2 Required), EC 1.3.3.3
   Coproporphyrinogen III + 2 proton + O2 -> 2 Carbon dioxide + 2 Water + Protoporphyrinogen IX  (cytosol)
   Genes: 469605.3.peg.332

2. glutamate-1-semialdehyde aminotransferase, EC 5.4.3.8
   L-Glutamate 1-semialdehyde <-> 5-Amino-4-oxopentanoate  (cytosol)
   Genes: 469605.3.peg.632

3. Porphobilinogen Synthase, EC 4.2.1.24
   2 5-Amino-4-oxopentanoate -> 2 Water + proton + Porphobilinogen  (cytosol)
   Genes: 469605.3.peg.631

4. Hydroxymethylbilane Synthase, EC 2.5.1.61, 4.3.1.8
   Water + 4 Porphobilinogen -> Hydroxymethylbilane + 4 Ammonium  (cytosol)
   Genes: 469605.3.peg.629

5. Uroporphyrinogen-Iii Synthase, EC 4.2.1.75
   Hydroxymethylbilane -> Water + Uroporphyrinogen III  (cytosol)
   Genes: 469605.3.peg.630

Genes: 469605.3.peg.332, 469605.3.peg.632, 469605.3.peg.629, 469605.3.peg.631, 469605.3.peg.630